EMBL GEMs Kangiella geojedonensis YCS 5: Inorganic Ion Transport and Metabolism
Organism: Kangiella geojedonensis YCS 5
26 reactions and 18 genes.
The model file names no subsystems; reactions are grouped by the subsystem or pathway that their identifiers have in BiGG, VMH, KEGG or MetaCyc, so a group may be only a fragment of its pathway.

- Calcium [cytosol] + Sodium [periplasm] <-> Sodium [cytosol] + Calcium [periplasm]. Calcium / sodium antiporter (1:1), encoded by WP_046561719.1.
- H+ [cytosol] + 2 Chloride [periplasm] -> 2 Chloride [cytosol] + H+ [periplasm]. Chloride transport out via proton antiport (2:1) (periplasm), encoded by WP_046561912.1.
- Co2+ [cytosol] + H+ [periplasm] -> H+ [cytosol] + Co2+ [periplasm]. Cobalt (Co+2) transport out via proton antiport (periplasm), encoded by WP_046561852.1.
- Cu2+ [periplasm] -> Cu2+ [cytosol]. Copper transport in via permease (no H+), no gene assigned.
- ATP [cytosol] + H2O [cytosol] + Fe2+ [periplasm] -> ADP [cytosol] + Fe2+ [cytosol] + H+ [cytosol] + Phosphate [cytosol]. Iron (II) transport via ABC system (periplasm), encoded by WP_046562100.1.
- Fe2+ [periplasm] + H+ [periplasm] -> Fe2+ [cytosol] + H+ [cytosol]. Iron (II) transport in via proton symport (periplasm), encoded by WP_046561793.1.
- ATP [cytosol] + H2O [cytosol] + Fe-enterobactin [periplasm] -> ADP [cytosol] + Fe-enterobactin [cytosol] + H+ [cytosol] + Phosphate [cytosol]. Fe-enterobactin transport via ABC system (periplasm) (EC 3.6.3.34), no gene assigned.
- 2 Fe-enterobactin + Reduced FMN -> 2 Enterochelin + 2 Fe2+ + FMN + 2 H+ in the cytosol. Fe-enterobactin reduction (Fe(III)-unloading), no gene assigned.
- Enterochelin [periplasm] + H+ [periplasm] -> H+ [cytosol] + Enterochelin [extracellular space]. Enterochelin transport (secretion periplasm), encoded by WP_046560690.1.
- ATP [cytosol] + H2O [cytosol] + Magnesium [periplasm] -> ADP [cytosol] + H+ [cytosol] + Magnesium [cytosol] + Phosphate [cytosol]. Magnesium (Mg+2) ABC transporter (ubtake, periplasm) (EC 3.6.3.2), encoded by WP_046560634.1 or WP_046561727.1.
- Mn2+ [cytosol] + H+ [periplasm] -> H+ [cytosol] + Mn2+ [periplasm]. Manganese (Mn+2) transport out via proton antiport (periplasm), encoded by WP_046561852.1.
- Sodium [cytosol] + H+ [periplasm] -> H+ [cytosol] + Sodium [periplasm]. Sodium transport out via proton antiport (cytoplasm to periplasm), encoded by WP_046560588.1 or WP_046561097.1.
- Ammonium [periplasm] <-> Ammonium [cytosol]. Ammonia reversible transport (periplasm), spontaneous (no gene).
- Nickel [cytosol] + H+ [periplasm] -> H+ [cytosol] + Nickel [periplasm]. Nickle (Ni+2) transport out via proton antiport (periplasm), encoded by WP_046561852.1.
- Nitrite [cytosol] + Nitrate [periplasm] -> Nitrate [cytosol] + Nitrite [periplasm]. Nitrate transport in via nitrite antiport (periplasm), no gene assigned.
- ATP [cytosol] + H2O [cytosol] + Phosphate [periplasm] -> ADP [cytosol] + H+ [cytosol] + 2 Phosphate [cytosol]. Phosphate transport via ABC system (uptake, periplasm) (EC 3.6.3.27), encoded by WP_046560647.1 and WP_046560648.1 and WP_046560649.1 and WP_046560653.1.
- ATP [cytosol] + H2O [cytosol] + Salmochelin-S4-Fe-III [periplasm] -> ADP [cytosol] + H+ [cytosol] + Phosphate [cytosol] + Salmochelin-S4-Fe-III [cytosol]. Salmochelin S4 Fe III transport via ABC system periplasm, no gene assigned.
- Reduced FMN + 2 Salmochelin-S4-Fe-III -> 2 Fe2+ + FMN + 2 H+ + 2 Salmochelin-S4 in the cytosol. Salmochelin S4 Fe III reduction Fe III unloading, no gene assigned.
- H+ [periplasm] + Salmochelin-S4 [periplasm] -> H+ [cytosol] + Salmochelin-S4 [extracellular space]. Salmochelin S4 transport secretion periplasm, no gene assigned.
- H+ [periplasm] + Sulfate [periplasm] -> H+ [cytosol] + Sulfate [cytosol]. Sulfate transport in via proton symport (periplasm to cytoplasm), no gene assigned.
- Cadmium [cytosol] + H+ [periplasm] -> H+ [cytosol] + Cadmium [periplasm]. Cadmium (Cd+2) transport out via proton antiport (periplasm), encoded by WP_046561852.1.
- Cadmium [periplasm] -> Cadmium [cytosol]. Cadmium (+2) transport in via permease (no H+), no gene assigned.
- H+ [periplasm] + Potassium [periplasm] -> H+ [cytosol] + Potassium [cytosol]. Potassium transport in via proton symport (periplasm), encoded by WP_046560633.1 or WP_046562151.1 or (WP_046562151.1 and WP_046562152.1).
- Potassium [cytosol] + H+ [periplasm] -> H+ [cytosol] + Potassium [periplasm]. Potassium transport out via proton antiport (periplasm), encoded by WP_046560588.1 or WP_084616922.1.
- Zinc [cytosol] + H+ [periplasm] -> H+ [cytosol] + Zinc [periplasm]. Zinc (Zn+2) transport out via proton antiport (periplasm), encoded by WP_046561852.1.
- Zinc [periplasm] -> Zinc [cytosol]. Zinc transport in via permease (no H+), no gene assigned.